L-serine biosynthesis in Myroides indicus

Class: Amino-acid biosynthesis. Proteins placed by automatic annotation (unreviewed entries).

Sub-pathway: L-serine from 3-phospho-D-glycerate
Step 2 of 3: phosphoserine transaminase (EC 2.6.1.52). Genes: serC (C8P70_1104, A0A4R7EYK7)
  O-phospho-L-serine + 2-oxoglutarate = 3-phosphooxypyruvate + L-glutamate [RHEA:14329]
  4-(phosphooxy)-L-threonine + 2-oxoglutarate = (R)-3-hydroxy-2-oxo-4-phosphooxybutanoate + L-glutamate [RHEA:16573]
